Organism: Tritonibacter mobilis F1926, genome GCF_000376545.2 (Alphaproteobacteria); 7 of 9 orthologous groups of one pathway present.

- NadB, Aspartate oxidase (COG0029; EC 1.4.3.16): K529_RS02615 (WP_046002373.1, 531 aa)
- NadA, Quinolinate synthase (COG0379; EC 2.5.1.72): K529_RS02610 (WP_005655310.1, 351 aa)
- NadC, Nicotinate-nucleotide pyrophosphorylase (COG0157; EC 2.4.2.19): K529_RS02620 (WP_005654312.1, 282 aa)
- PncB, Nicotinate phosphoribosyltransferase (COG1488; EC 6.3.4.21): K529_RS17995 (WP_005620468.1, 429 aa)
- NadD, Nicotinate mononucleotide adenylyltransferase (COG1057; EC 2.7.7.18): K529_RS02565 (WP_080929641.1, 200 aa)
- NadE, NAD+ synthase (COG0171; EC 6.3.1.5): K529_RS02455 (WP_005618695.1, 552 aa)
- PncC, Nicotinamide mononucleotide deamidase (COG1546; EC 3.5.1.42): K529_RS06740 (WP_005611616.1, 159 aa)
Not found in this genome: NadR (COG1056), NadR3 (COG3172)

Pathway or system: NAD biosynthesis.
